Path2Models BMID000000141575: Sphingolipid metabolism
Organism: Drosophila mojavensis
25 reactions and 26 genes.
The model assigns no subsystems; reactions are grouped by the KEGG pathway of their KEGG reaction, so a group may be only a fragment of its pathway. Arrows are two-way because the pipeline did not curate directions.

- H2O + N-acyl-sphinganine <=> sphinganine + fatty acid anion in the intracellular. N-acylsphingosine amidohydrolase (EC 3.5.1.23), encoded by CDase [Dmoj_GI24856]. KEGG R06518.
- H2O + N-acyl-4-hydroxysphinganine <=> fatty acid anion + 4-hydroxysphinganine in the intracellular. Phytoceramide amidohydrolase (EC 3.5.1.23), encoded by CDase [Dmoj_GI24856]. KEGG R06528.
- N-acylsphingosine + H2O <=> sphingosine(1+) + fatty acid anion in the intracellular. N-Acylsphingosine amidohydrolase (EC 3.5.1.23), encoded by bwa [Dmoj_GI17409] or CDase [Dmoj_GI24856]. KEGG R01493, R01494.
- H(+) + N-acylsphingosine + CoA <=> sphingosine(1+) + acyl-CoA in the intracellular. acyl-CoA:sphingosine N-acyltransferase (EC 2.3.1.24), encoded by LOC6585116 [Dmoj_GI21529]. KEGG R01496.
- H(+) + CoA + N-acyl-sphinganine <=> sphinganine + acyl-CoA in the intracellular. acyl-CoA:sphingosine N-acyltransferase (EC 2.3.1.24), encoded by LOC6585116 [Dmoj_GI21529]. KEGG R06517.
- CoA + N-acyl-4-hydroxysphinganine <=> acyl-CoA + 4-hydroxysphinganine in the intracellular. acyl-CoA: phytosphingosine N-acyltransferase (EC 2.3.1.24), encoded by CDase [Dmoj_GI24856]. KEGG R06527.
- H2O + (2S,3R)-2-azaniumyl-3-hydroxyoctadecyl phosphate <=> sphinganine + phosphate in the intracellular. 3-sn-phosphatidate phosphohydrolase (EC 3.1.3.-, 3.1.3.4), encoded by LOC6583547 [Dmoj_GI11380] or LOC6583546 [Dmoj_GI11381] or LOC6583545 [Dmoj_GI11383] or LOC6583544 [Dmoj_GI11384] or LOC6583549 [Dmoj_GI13921] or LOC6578260 [Dmoj_GI19743] or LOC6578261 [Dmoj_GI19768]. KEGG R06520.
- H(+) + 3-dehydro-D-sphinganine + NADPH <=> sphinganine + NADP(+) in the intracellular. Sphinganine:NADP+ 3-oxidoreductase (EC 1.1.1.102), encoded by Kdsr [Dmoj_GI24135]. KEGG R02978.
- H(+) + (2S,3R)-2-azaniumyl-3-hydroxyoctadecyl phosphate + ADP <=> ATP + sphinganine in the intracellular. ATP:sphinganine 1-phosphotransferase (EC 2.7.1.91), encoded by Sk2 [Dmoj_GI13895] or Sk1 [Dmoj_GI15718]. KEGG R02976.
- H2O + sphingosine 1-phosphate <=> sphingosine(1+) + phosphate in the intracellular. 3-sn-phosphatidate phosphohydrolase (EC 3.1.3.-, 3.1.3.4), encoded by LOC6583547 [Dmoj_GI11380] or LOC6583546 [Dmoj_GI11381] or LOC6583545 [Dmoj_GI11383] or LOC6583544 [Dmoj_GI11384] or LOC6583549 [Dmoj_GI13921] or LOC6578260 [Dmoj_GI19743] or LOC6578261 [Dmoj_GI19768]. KEGG R06521.
- H(+) + sphingosine 1-phosphate + ADP <=> sphingosine(1+) + ATP in the intracellular. ATP:sphingosine 1-phosphotransferase (EC 2.7.1.91), encoded by Sk2 [Dmoj_GI13895] or Sk1 [Dmoj_GI15718]. KEGG R01926.
- AH2 + dioxygen + N-acyl-sphinganine <=> N-acylsphingosine + 2 H2O + an oxidized electron acceptor in the intracellular. R06519 (EC 1.14.-.-), encoded by ifc [Dmoj_GI17538]. KEGG R06519.
- H2O + N-acyl-sphingosylphosphocholine <=> H(+) + N-acylsphingosine + choline phosphate in the intracellular. Sphingomyelin cholinephosphohydrolase (EC 3.1.4.12, 3.1.4.3), encoded by LOC6581142 [Dmoj_GI21317] or LOC6574121 [Dmoj_GI22670]. KEGG R02541.
- H(+) + ADP + ceramide phosphate <=> N-acylsphingosine + ATP in the intracellular. ATP:ceramide 1-phosphotransferase (EC 2.7.1.138), encoded by LOC6574344 [Dmoj_GI10206]. KEGG R01495.
- H2O + ceramide phosphate <=> N-acylsphingosine + phosphate in the intracellular. 3-sn-phosphatidate phosphohydrolase (EC 3.1.3.-, 3.1.3.4), encoded by LOC6583547 [Dmoj_GI11380] or LOC6583546 [Dmoj_GI11381] or LOC6583545 [Dmoj_GI11383] or LOC6583544 [Dmoj_GI11384] or LOC6583549 [Dmoj_GI13921] or LOC6578260 [Dmoj_GI19743] or LOC6578261 [Dmoj_GI19768]. KEGG R06522.
- H2O + beta-D-glucosyl-(1<->1)-ceramide <=> N-acylsphingosine + D-glucopyranose in the intracellular. D-Glucosyl-N-acylsphingosine glucohydrolase (EC 3.2.1.45, 3.2.1.62), encoded by LOC6573920 [Dmoj_GI22782] or LOC6573919 [Dmoj_GI22783] or GlcT [Dmoj_GI18817]. KEGG R01498.
- H(+) + UDP + beta-D-glucosyl-(1<->1)-ceramide <=> N-acylsphingosine + UDP-D-glucose(2-) in the intracellular. UDP-glucose:N-acylsphingosine D-glucosyltransferase (EC 2.4.1.80), encoded by GlcT [Dmoj_GI18817] or LOC6573920 [Dmoj_GI22782] or LOC6573919 [Dmoj_GI22783]. KEGG R01497, R06275.
- H(+) + CMP + N-acyl-sphingosylphosphocholine <=> N-acylsphingosine + CDP-choline(1-) in the intracellular. CDP-choline:N-acylsphingosine cholinephosphotransferase (EC 2.7.8.3), encoded by LOC6581142 [Dmoj_GI21317] or LOC6574121 [Dmoj_GI22670]. KEGG R01891.
- N-acylsphingosine + a 1,2-diacyl-sn-glycero-3-phosphocholine <=> N-acyl-sphingosylphosphocholine + 1,2-diacyl-sn-glycerol in the intracellular. ceramide:phosphatidylcholine cholinephosphotransferase (EC 2.7.8.27, 2.7.8.3), encoded by LOC6581142 [Dmoj_GI21317] or LOC6574121 [Dmoj_GI22670]. KEGG R08969.
- H(+) + L-serine + palmitoyl-CoA <=> CoA + CO(2) + 3-dehydro-D-sphinganine in the intracellular. Palmitoyl-CoA:L-serine C-palmitoyltransferase (decarboxylating) (EC 2.3.1.50), encoded by lace [Dmoj_GI17899] or Spt-I [Dmoj_GI18787]. KEGG R01281.
- H2O + lactosyl-N-acylsphingosine <=> D-galactosyl-N-acylsphingosine + D-galactopyranose in the intracellular. Digalactosylceramide galactohydrolase (EC 3.2.1.22), encoded by LOC6578506 [Dmoj_GI19628]. KEGG R04019, R06094.
- H2O + lactosyl-N-acylsphingosine <=> beta-D-glucosyl-(1<->1)-ceramide + D-galactopyranose in the intracellular. R06099 (EC 3.2.1.23), encoded by LOC6576733 [Dmoj_GI11295] or LOC6572488 [Dmoj_GI23552]. KEGG R03355, R06099.
- H(+) + UDP + lactosyl-N-acylsphingosine <=> beta-D-glucosyl-(1<->1)-ceramide + UDP-alpha-D-galactose in the intracellular. UDP-galactose:beta-D-glucosyl-(1<->1)-ceramide beta-1,4-galactosyltransferase (EC 2.4.1.274, 2.4.1.275), encoded by LOC6576733 [Dmoj_GI11295] or LOC6572488 [Dmoj_GI23552]. KEGG R03354, R06276.
- (2S,3R)-2-azaniumyl-3-hydroxyoctadecyl phosphate <=> phosphoethanolamine + hexadecanal in the intracellular. Sphinganine-1-phosphate pamlmitaldehyde-lyase (EC 4.1.2.27), encoded by Sply [Dmoj_GI21004]. KEGG R02464.
- trans-hexadec-2-enal + phosphoethanolamine <=> sphingosine 1-phosphate in the intracellular. sphingosine-1-phosphate palmitaldehyde-lyase (phosphoethanolamine-forming) (EC 4.1.2.-, 4.1.2.27), encoded by Sply [Dmoj_GI21004]. KEGG R06516.